Purine and Pyrimidine Biosynthesis in Ulvibacter litoralis DSM 16195
Subsystem of EMBL GEMs Ulvibacter litoralis DSM 16195, a genome-scale metabolic model of Ulvibacter litoralis DSM 16195. It holds 24 reactions and 21 genes.
The model file names no subsystems; reactions are grouped by the subsystem or pathway that their identifiers have in BiGG, VMH, KEGG or MetaCyc, so a group may be only a fragment of its pathway.

1. Adenylosuccinate synthase (ADSS), EC 6.3.4.4
   L-Aspartate + GTP + IMP → N6-(1,2-Dicarboxyethyl)-AMP + GDP + 2 H+ + Phosphate  (cytosol)
   Genes: WP_093142152.1

2. Adenylsuccinate lyase (ADSL1r), EC 4.3.2.2
   N6-(1,2-Dicarboxyethyl)-AMP ⇌ AMP + Fumarate  (cytosol)
   Genes: WP_093142677.1

3. Adenylosuccinate lyase (ADSL2r), EC 4.3.2.2
   (S)-2-[5-Amino-1-(5-phospho-D-ribosyl)imidazole-4-carboxamido]succinate ⇌ 5-Amino-1-(5-Phospho-D-ribosyl)imidazole-4-carboxamide + Fumarate  (cytosol)
   Genes: WP_093142677.1

4. Phosphoribosylaminoimidazolecarboxamide formyltransferase (AICART), EC 2.1.2.3
   10-Formyltetrahydrofolate + 5-Amino-1-(5-Phospho-D-ribosyl)imidazole-4-carboxamide ⇌ 5-Formamido-1-(5-phospho-D-ribosyl)imidazole-4-carboxamide + 5,6,7,8-Tetrahydrofolate  (cytosol)
   Genes: WP_093139663.1

5. IMP cyclohydrolase (IMPC), EC 3.5.4.10
   H2O + IMP ⇌ 5-Formamido-1-(5-phospho-D-ribosyl)imidazole-4-carboxamide  (cytosol)
   Genes: WP_093139663.1

6. Phosphoribosylglycinamide formyltransferase (GARFT), EC 2.1.2.2
   10-Formyltetrahydrofolate + N1-(5-Phospho-D-ribosyl)glycinamide ⇌ N2-Formyl-N1-(5-phospho-D-ribosyl)glycinamide + H+ + 5,6,7,8-Tetrahydrofolate  (cytosol)
   Genes: WP_093141103.1 or WP_093144150.1

7. Phosphoribosylformylglycinamidine synthase (PRFGS), EC 6.3.5.3
   ATP + N2-Formyl-N1-(5-phospho-D-ribosyl)glycinamide + L-Glutamine + H2O → ADP + 2-(Formamido)-N1-(5-phospho-D-ribosyl)acetamidine + L-Glutamate + H+ + Phosphate  (cytosol)
   Genes: WP_093142586.1

8. Phosphoribosylaminoimidazole synthase (PRAIS), EC 6.3.3.1
   ATP + 2-(Formamido)-N1-(5-phospho-D-ribosyl)acetamidine → ADP + 5-amino-1-(5-phospho-D-ribosyl)imidazole + 2 H+ + Phosphate  (cytosol)
   Genes: WP_093144363.1

9. Aspartate carbamoyltransferase (ASPCT), EC 2.1.3.2
   L-Aspartate + Carbamoyl phosphate → N-Carbamoyl-L-aspartate + H+ + Phosphate  (cytosol)
   Genes: WP_093143698.1

10. Dihydroorotase (DHORTS), EC 3.5.2.3
   (S)-Dihydroorotate + H2O ⇌ N-Carbamoyl-L-aspartate + H+  (cytosol)
   Genes: WP_093140112.1 or WP_093142897.1

11. CTP synthase (glutamine) (CTPS2), EC 6.3.4.2
   ATP + L-Glutamine + H2O + UTP → ADP + CTP + L-Glutamate + 2 H+ + Phosphate  (cytosol)
   Genes: WP_093144904.1

12. Dihydoorotic acid dehydrogenase (quinone8) (DHORD2)
   (S)-Dihydroorotate + Ubiquinone-8 → Orotate + Ubiquinol-8  (cytosol)
   Genes: WP_093144540.1

13. Orotate phosphoribosyltransferase (ORPT), EC 2.4.2.10
   Orotidine 5'-phosphate + Diphosphate ⇌ Orotate + 5-Phospho-alpha-D-ribose 1-diphosphate  (cytosol)
   Genes: WP_093144282.1

14. Glutamine phosphoribosyldiphosphate amidotransferase (GLUPRT), EC 2.4.2.14
   L-Glutamine + H2O + 5-Phospho-alpha-D-ribose 1-diphosphate → L-Glutamate + Diphosphate + 5-Phospho-beta-D-ribosylamine  (cytosol)
   Genes: WP_093141096.1

15. Phosphoribosylglycinamide synthase (PRAGSr), EC 6.3.4.13
   ATP + Glycine + 5-Phospho-beta-D-ribosylamine ⇌ ADP + N1-(5-Phospho-D-ribosyl)glycinamide + H+ + Phosphate  (cytosol)
   Genes: WP_093140809.1

16. GAR transformylase-T (GART), EC 2.1.2.-
   ATP + Formate + N1-(5-Phospho-D-ribosyl)glycinamide → ADP + N2-Formyl-N1-(5-phospho-D-ribosyl)glycinamide + H+ + Phosphate  (cytosol)
   Genes: WP_093144150.1

17. Dihydroorotic acid (menaquinone-8) (DHORD5)
   (S)-Dihydroorotate + Menaquinone 8 → Menaquinol 8 + Orotate  (cytosol)
   Genes: WP_093144540.1

18. Dihydoorotic acid dehydrogenase  irreversible (DHORDi), EC 1.3.99.11
   (S)-Dihydroorotate + O2 → Hydrogen peroxide + Orotate  (cytosol)
   Genes: WP_093144540.1

19. IMP dehydrogenase (IMPD), EC 1.1.1.205
   H2O + IMP + Nicotinamide adenine dinucleotide → H+ + Nicotinamide adenine dinucleotide - reduced + Xanthosine 5'-phosphate  (cytosol)
   Genes: WP_093140523.1 or WP_093144547.1

20. GMP synthase (GMPS), EC 6.3.5.2
   ATP + Ammonium + Xanthosine 5'-phosphate → AMP + GMP + 2 H+ + Diphosphate  (cytosol)
   Genes: WP_093145222.1

21. Guanylate kinase  GMPdATP (GK2), EC 2.7.4.8
   DATP + GMP ⇌ DADP + GDP  (cytosol)
   Genes: WP_093141256.1

22. GMP synthase (GMPS2), EC 6.3.5.2
   ATP + L-Glutamine + H2O + Xanthosine 5'-phosphate → AMP + L-Glutamate + GMP + 2 H+ + Diphosphate  (cytosol)
   Genes: WP_093145222.1

23. Orotidine-5'-phosphate decarboxylase (OMPDC), EC 4.1.1.23
   H+ + Orotidine 5'-phosphate → CO2 + UMP  (cytosol)
   Genes: WP_093144370.1

24. Phosphoribosylaminoimidazolesuccinocarboxamide synthase (PRASCSi), EC 6.3.2.6
   5-amino-1-(5-phospho-D-ribosyl)imidazole-4-carboxylate + L-Aspartate + ATP → (S)-2-[5-Amino-1-(5-phospho-D-ribosyl)imidazole-4-carboxamido]succinate + ADP + H+ + Phosphate  (cytosol)
   Genes: WP_093144881.1